Minicystis-rosea (paromita98/RECONSTRUCTION-OF-GENOME-SCALE-METABOLIC-MODEL): pentachlorophenol degradation
Organism: Minicystis rosea
31 reactions and 10 genes.

reaction | equation | compartment | EC | gene rule | PMID
rxn02141_c0: 3-oxoadipate:NAD+ oxidoreductase | H+ + NADH + Maleylacetate => NAD + 3-Oxoadipate | cytosol | 1.3.1.32 | NZ_CP016211_1_13020387_13018873 or NZ_CP016211_1_14442494_14441388 or NZ_CP016211_1_15299171_15297720 or NZ_CP016211_1_15517313_15515907 or NZ_CP016211_1_2927564_2926212 or NZ_CP016211_1_3965254_3966495 or NZ_CP016211_1_6728941_6727532 | -
rxn02142_c0: 3-oxoadipate:NADP+ oxidoreductase | H+ + NADPH + Maleylacetate => NADP + 3-Oxoadipate | cytosol | 1.3.1.32 | NZ_CP016211_1_13020387_13018873 or NZ_CP016211_1_14442494_14441388 or NZ_CP016211_1_15299171_15297720 or NZ_CP016211_1_15517313_15515907 or NZ_CP016211_1_2927564_2926212 or NZ_CP016211_1_3965254_3966495 or NZ_CP016211_1_6728941_6727532 | -
rxn04894_c0: S-(2,2-dichloro-1-hydroxy)ethyl-glutathione 2,2-dichloroacetaldehyde-lyase (glutathione-forming) | S-(2,2-Dichloro-1-hydroxy)ethyl glutathione => GSH + 2,2-Dichloroacetaldehyde | cytosol | 2.5.1.18 | NZ_CP016211_1_4829342_4829950 | -
rxn03702_c0: rxn03702 | 2 GSH + Tetrachlorohydroquinone <=> H+ + Oxidized glutathione + Cl- + 2,3,6-Trichlorohydroquinone | cytosol | 1.8.5.7 | NZ_CP016211_1_8210855_8211799 | -
rxn03703_c0: rxn03703 | 2 GSH + 2,3,6-Trichlorohydroquinone <=> H+ + Oxidized glutathione + Cl- + 2,6-Dichlorohydroquinone | cytosol | 2.5.1.18 | NZ_CP016211_1_4829342_4829950 | -
rxn04895_c0: 1,1-dichloroethylene-epoxide:glutathione S-(chloroepoxyethyl)transferase [2-(S-glutathionyl)acetyl-chloride-forming] | GSH + 2,2-Dichlorooxirane <=> H+ + Cl- + 2-(S-Glutathionyl)acetyl chloride | cytosol | 2.5.1.18 | NZ_CP016211_1_4829342_4829950 | -
rxn04896_c0: chloroacetyl-chloride:glutathione S-chloroacetyltransferase | GSH + Chloroacetyl chloride <=> H+ + Cl- + S-(2-Chloroacetyl)glutathione | cytosol | 2.5.1.18 | NZ_CP016211_1_4829342_4829950 | -
rxn04903_c0: trichloroethene:glutathione S-(1,2-dichlorovinyl)transferase | GSH + TCE <=> H+ + Cl- + DCVG | cytosol | 2.5.1.18 | NZ_CP016211_1_4829342_4829950 | -
rxn06545_c0: Pentachlorophenol,NADPH:oxygen oxidoreductase (hydroxylating, dechloronating) | H+ + O2 + 2 NADPH + PCP <=> H2O + 2 NADP + Cl- + Tetrachlorohydroquinone | cytosol | 1.14.13.50 | NZ_CP016211_1_1232604_1231033 | -
rxn07181_c0: 2-(S-glutathionyl)acetyl-chloride:glutathione 2-(S-glutathionyl)acetyltransferase | GSH + 2-(S-Glutathionyl)acetyl chloride <=> H+ + Cl- + 2-(S-Glutathionyl)acetyl glutathione | cytosol | 2.5.1.18 | NZ_CP016211_1_4829342_4829950 | -
rxn04809_c0: (1R)-hydroxy-(2R)-glutathionyl-1,2-dihydronaphthalene glutathione-lyase (epoxide-forming) | GSH + (1R,2S)-Naphthalene epoxide <=> (1R)-Hydroxy-(2R)-glutathionyl-1,2-dihydronaphthalene | cytosol | 2.5.1.18 | NZ_CP016211_1_4829342_4829950 | -
rxn04810_c0: (1R)-glutathionyl-(2R)-hydroxy-1,2-dihydronaphthalene glutathione-lyase (epoxide-forming) | GSH + (1S,2R)-Naphthalene epoxide <=> (1R)-Glutathionyl-(2R)-hydroxy-1,2-dihydronaphthalene | cytosol | 2.5.1.18 | NZ_CP016211_1_4829342_4829950 | -
rxn04811_c0: (1S)-hydroxy-(2S)-glutathionyl-1,2-dihydronaphthalene glutathione-lyase (epoxide-forming) | GSH + (1S,2R)-Naphthalene epoxide <=> (1S)-Hydroxy-(2S)-glutathionyl-1,2-dihydronaphthalene | cytosol | 2.5.1.18 | NZ_CP016211_1_4829342_4829950 | -
rxn04830_c0: 1-nitro-7-hydroxy-8-glutathionyl-7,8-dihydronaphthalene glutathione-lyase (epoxide-forming) | GSH + 1-Nitronaphthalene-7,8-oxide <=> 1-Nitro-7-hydroxy-8-glutathionyl-7,8-dihydronaphthalene | cytosol | 2.5.1.18 | NZ_CP016211_1_4829342_4829950 | -
rxn04831_c0: 1-nitro-7-glutathionyl-8-hydroxy-7,8-dihydronaphthalene glutathione-lyase (epoxide-forming) | GSH + 1-Nitronaphthalene-7,8-oxide <=> 1-Nitro-7-glutathionyl-8-hydroxy-7,8-dihydronaphthalene | cytosol | 2.5.1.18 | NZ_CP016211_1_4829342_4829950 | -
rxn04832_c0: 1-nitro-5-hydroxy-6-glutathionyl-5,6-dihydronaphthalene glutathione-lyase (epoxide-forming) | GSH + 1-Nitronaphthalene-5,6-oxide <=> 1-Nitro-5-hydroxy-6-glutathionyl-5,6-dihydronaphthalene | cytosol | 2.5.1.18 | NZ_CP016211_1_4829342_4829950 | -
rxn04833_c0: 1-nitro-5-glutathionyl-6-hydroxy-5,6-dihydronaphthalene glutathione-lyase (epoxide-forming) | GSH + 1-Nitronaphthalene-5,6-oxide <=> 1-Nitro-5-glutathionyl-6-hydroxy-5,6-dihydronaphthalene | cytosol | 2.5.1.18 | NZ_CP016211_1_4829342_4829950 | -
rxn04872_c0: 3,4-dihydro-3-hydroxy-4-S-glutathionyl bromobenzene glutathione-lyase (epoxide-forming) | GSH + Bromobenzene-3,4-oxide <=> 3,4-Dihydro-3-hydroxy-4-S-glutathionyl bromobenzene | cytosol | 2.5.1.18 | NZ_CP016211_1_4829342_4829950 | -
rxn04873_c0: 2,3-dihydro-2-S-glutathionyl-3-hydroxy bromobenzene glutathione-lyase (epoxide-forming) | GSH + Bromobenzene-2,3-oxide <=> 2,3-Dihydro-2-S-glutathionyl-3-hydroxy bromobenzene | cytosol | 2.5.1.18 | NZ_CP016211_1_4829342_4829950 | -
rxn04886_c0: 4,5-dihydro-4-hydroxy-5-S-glutathionyl-benzo[a]pyrene glutathione-lyase (epoxide-forming) | GSH + Benzo[a]pyrene-4,5-oxide <=> 4,5-Dihydro-4-hydroxy-5-S-glutathionyl-benzo[a]pyrene | cytosol | 2.5.1.18 | NZ_CP016211_1_4829342_4829950 | -
rxn04887_c0: 7,8-dihydro-7-hydroxy-8-S-glutathionyl-benzo[a]pyrene hydrolase | GSH + Benzo[a]pyrene-7,8-diol <=> H2O + 7,8-Dihydro-7-hydroxy-8-S-glutathionyl-benzo[a]pyrene | cytosol | 2.5.1.18 | NZ_CP016211_1_4829342_4829950 | -
rxn15652_c0: 7,8-dihydro-7-hydroxy-8-S-glutathionyl-benzo[a]pyrene hydrolase | GSH + Benzo[a]pyrene-cis-7,8-dihydrodiol <=> H2O + 7,8-Dihydro-7-hydroxy-8-S-glutathionyl-benzo[a]pyrene | cytosol | 2.5.1.18 | NZ_CP016211_1_4829342_4829950 | -
rxn04916_c0: 1,2-dibromoethane:glutathione ethylenetransferase (episulfonium-forming) | GSH + 1,2-Dibromoethane <=> H+ + 2 HBr + Glutathione episulfonium ion | cytosol | 2.5.1.18 | NZ_CP016211_1_4829342_4829950 | -
rxn04919_c0: 2-bromoacetaldehyde:glutathione S-(formylmethyl)transferase | GSH + 2-Bromoacetaldehyde <=> H+ + HBr + S-(Formylmethyl)glutathione | cytosol | 2.5.1.18 | NZ_CP016211_1_4829342_4829950 | -
rxn06401_c0: RX:glutathione R-transferase | GSH + RX <=> H+ + HX + R-S-Glutathione | cytosol | 2.5.1.18 | NZ_CP016211_1_4829342_4829950 | -
rxn12154_c0: R-nitrile:glutathione R-transferase | GSH + R-CN <=> H+ + HCN + R-S-Glutathione | cytosol | 2.5.1.18 | NZ_CP016211_1_4829342_4829950 | -
rxn07593_c0: bromoxynil,NADPH:oxygen oxidoreductase | 3 H+ + O2 + 2 NADPH + Bromoxynil <=> H2O + 2 NADP + HCN + 2,6-Dibromohydroquinone | cytosol | 1.14.13.50 | NZ_CP016211_1_1232604_1231033 | -
rxn11808_c0: 4-glutathionyl cyclophosphamide hydrolase | GSH + Aldophosphamide => H2O + 4-Glutathionyl cyclophosphamide | cytosol | 2.5.1.18 | NZ_CP016211_1_4829342_4829950 | -
rxn16246_c0: glutathione-S-transferase | GSH + 2,3-Epoxyaflatoxin B1 <=> Aflatoxin B1exo-8,9-epoxide-GSH | cytosol | 2.5.1.18 | NZ_CP016211_1_4829342_4829950 | -
rxn04972_c0: tetrachlorophenol,NADPH:oxygen oxidoreductase (hydroxylating) | H+ + O2 + NADPH + 2,3,5,6-Tetrachlorophenol => H2O + NADP + Tetrachlorohydroquinone | cytosol | 1.14.13.50 | NZ_CP016211_1_1232604_1231033 | -
rxn16086_c0: maleylacetate reductase | H+ + NADH + 5-Methylmaleylacetate => NAD + 2-Methyl-3-oxoadipate | cytosol | 1.3.1.32 | NZ_CP016211_1_13020387_13018873 or NZ_CP016211_1_14442494_14441388 or NZ_CP016211_1_15299171_15297720 or NZ_CP016211_1_15517313_15515907 or NZ_CP016211_1_2927564_2926212 or NZ_CP016211_1_3965254_3966495 or NZ_CP016211_1_6728941_6727532 | -

Genes: NZ_CP016211_1_13020387_13018873, NZ_CP016211_1_14442494_14441388, NZ_CP016211_1_15299171_15297720, NZ_CP016211_1_15517313_15515907, NZ_CP016211_1_2927564_2926212, NZ_CP016211_1_3965254_3966495, NZ_CP016211_1_6728941_6727532, NZ_CP016211_1_8210855_8211799, NZ_CP016211_1_4829342_4829950, NZ_CP016211_1_1232604_1231033